SIPA1L3: predicted functional interactions
Reactome functional interaction network. Organism: Homo sapiens.

- SIPA1L3 has a predicted functional interaction (classifier score) with GARNL3 (0.92), SIPA1L1 (0.93), SIPA1L2 (0.98).